Organism: Mus musculus
Source: Rat Genome Database disease ontology annotations
Evidence codes: ISO sequence orthology

Genes annotated directly (2):
- L1cam (L1 cell adhesion molecule): ISO PMID:22186713
- Bcan (brevican): treatment, ISO PMID:22186713

Disease: Posthemorrhagic Hydrocephalus
Posthemorrhagic Hydrocephalus is an abnormal expansion of cavities (ventricles) within the brain that is caused by the accumulation of cerebrospinal fluid, secondary to hemorrhage into the ventricles or the subarachnoid space.
Identifier: DOID:9000115
Synonyms: PHH
Parent terms: is a hydrocephalus
